Organism: Lotus japonicus
Source: MapMan bin assignment (PLAZA 5.0)

Outer membrane TOM system (10):
Lj1g0023883, Lj2g0025333, Lj3g0015904, Lj4g0006469, Lj4g0014215, Lj4g0016304, Lj4g0027267, Lj5g0002672, Lj6g0010954, Lj6g0024241

Outer membrane SAM insertion system (3):
Lj4g0016729, Lj6g0005497, Lj6g0014357

Inner membrane TIM system (14):
Lj1g0027895, Lj2g0002734, Lj2g0009387, Lj2g0013435, Lj3g0011203, Lj3g0014528, Lj3g0022569, Lj3g0025818, Lj4g0005323, Lj5g0012657, Lj5g0013303, Lj5g0022618, Lj6g0013651, LjContig00081g0004982

Inner membrane TIM22 insertion system (8):
Lj3g0015625, Lj3g0015200, Lj4g0001727, Lj4g0026334, Lj6g0007752, Lj3g0018643, Lj3g0011983, Lj1g0004473

Inner membrane presequence-dependent insertion system (1):
Lj2g0019811

MapMan bin: Protein translocation > mitochondrion
Identifier: 23.2
Parent bin: Protein translocation
Child terms with annotated genes: Protein translocation > mitochondrion > outer mitochondrion membrane TOM translocation system (10); Protein translocation > mitochondrion > outer mitochondrion membrane SAM insertion system (3); Protein translocation > mitochondrion > inner mitochondrion membrane TIM translocation system (14); Protein translocation > mitochondrion > inner mitochondrion membrane TIM22 insertion system (8); Protein translocation > mitochondrion > inner mitochondrion membrane presequence-dependent insertion system (1)
